Arginine and proline metabolism - Termitidicoccus mucosus
KEGG pathway tmv00330
Organism: Termitidicoccus mucosus (Prokaryotes > Bacteria > Verrucomicrobiota > Termitidicoccus)
The steps and any description are KEGG's general ones. This genome's genes are matched to them by orthology.
Class: Metabolism > Amino acid metabolism

[Proline biosynthesis, glutamate => proline (module M00015, complete in this genome)]
Step 1: L-Glutamate => L-Glutamyl 5-phosphate. ATP + L-Glutamate <=> ADP + L-Glutamyl 5-phosphate (R00239, EC 2.7.2.11). Catalysed by glutamate 5-kinase: proB (OH491_00715).
Step 2: L-Glutamyl 5-phosphate => L-Glutamate 5-semialdehyde. L-Glutamate 5-semialdehyde + Orthophosphate + NADP+ <=> L-Glutamyl 5-phosphate + NADPH + H+ (R03313, EC 1.2.1.41). Catalysed by glutamate-5-semialdehyde dehydrogenase: OH491_09025.
Step 3: L-Glutamate 5-semialdehyde <=> (S)-1-Pyrroline-5-carboxylate. L-Glutamate 5-semialdehyde <=> (S)-1-Pyrroline-5-carboxylate + H2O (R03314). Non-enzymatic.
Step 4: (S)-1-Pyrroline-5-carboxylate <=> L-Proline. L-Proline + NADP+ <=> (S)-1-Pyrroline-5-carboxylate + NADPH + H+ (R01251, EC 1.5.1.2). Catalysed by pyrroline-5-carboxylate reductase: proC (OH491_15630).

[Further reactions]
L-Arginine => Agmatine. L-Arginine <=> Agmatine + CO2 (R00566, EC 4.1.1.19). Catalysed by arginine decarboxylase: speA (OH491_19775).
(S)-1-Pyrroline-5-carboxylate <=> L-Proline. L-Proline + NAD+ <=> (S)-1-Pyrroline-5-carboxylate + NADH + H+ (R01248, EC 1.5.1.2). Catalysed by pyrroline-5-carboxylate reductase: proC.
Agmatine => N-Carbamoylputrescine. Agmatine + H2O <=> N-Carbamoylputrescine + Ammonia (R01416, EC 3.5.3.12). Catalysed by agmatine deiminase: OH491_00975.
N-Carbamoylputrescine => Putrescine. N-Carbamoylputrescine + H2O <=> Putrescine + CO2 + Ammonia (R01152, EC 3.5.1.53). Catalysed by N-carbamoylputrescine amidase: OH491_00980.
Creatinine <=> Creatine. Creatinine + H2O <=> Creatine (R01884, EC 3.5.2.10). Catalysed by creatinine amidohydrolase: OH491_12565, OH491_25855.
L-1-Pyrroline-3-hydroxy-5-carboxylate => Hydroxyproline. Hydroxyproline + NAD+ <=> L-1-Pyrroline-3-hydroxy-5-carboxylate + NADH + H+ (R03291, EC 1.5.1.2). Catalysed by pyrroline-5-carboxylate reductase: proC.
L-1-Pyrroline-3-hydroxy-5-carboxylate => Hydroxyproline. Hydroxyproline + NADP+ <=> L-1-Pyrroline-3-hydroxy-5-carboxylate + NADPH + H+ (R03293, EC 1.5.1.2). Catalysed by pyrroline-5-carboxylate reductase: proC.
L-erythro-4-Hydroxyglutamate => (4R)-4-Hydroxy-2-oxoglutarate. L-erythro-4-Hydroxyglutamate + 2-Oxoglutarate <=> (4R)-4-Hydroxy-2-oxoglutarate + L-Glutamate (R05052, EC 2.6.1.1). Catalysed by aspartate aminotransferase: OH491_07885.

[Modules complete in this genome]
Proline biosynthesis, glutamate => proline (M00015)
